# Lipid metabolism > fatty acid biosynthesis > fatty acid desaturation > electron supply > NADH:cytochrome-b5 reductase (CBR1)

Organism: Fragaria vesca
Source: MapMan bin assignment (PLAZA 5.0)

Genes assigned to this bin (2):
- FvH4_1g29800
- FvH4_3g27250

Identifier: 5.1.7.1.1
Parent bin: Lipid metabolism > fatty acid biosynthesis > fatty acid desaturation > electron supply
